A KEGG organism pathway
Organism: Choristoneura fumiferana (eastern spruce budworm) (Eukaryotes > Animals > Insects > Lepidoptera)
Derived from the reference map by orthology, which does not show that the pathway is active here.
Only part of this genome's gene assignments is listed here.

## Reactions
  L-Histidine => Urocanate. L-Histidine <=> Urocanate + Ammonia (R01168, EC 4.3.1.3). Catalysed by histidine ammonia-lyase: 141426899.
  Imidazole-4-acetaldehyde => Imidazole-4-acetate. Imidazole-4-acetaldehyde + NAD+ + H2O <=> Imidazole-4-acetate + NADH + H+ (R04065, EC 1.2.1.3). Catalysed by aldehyde dehydrogenase (NAD+): 141427390, Aldh (141440052); aldehyde dehydrogenase family 7 member A1: Aldh7A1 (141427978).
  Carnosine => L-Histidine. Carnosine + H2O <=> beta-Alanine + L-Histidine (R01166, EC 3.4.13.18). Catalysed by cytosolic nonspecific dipeptidase: Cndp2 (141427894).
  L-Histidine => Histamine. L-Histidine <=> Histamine + CO2 (R01167, EC 4.1.1.22). Catalysed by histidine decarboxylase: Hdc (141443236).
  Carnosine => beta-Alanyl-N(pi)-methyl-L-histidine. S-Adenosyl-L-methionine + Carnosine <=> S-Adenosyl-L-homocysteine + beta-Alanyl-N(pi)-methyl-L-histidine (R02144, EC 2.1.1.22). Catalysed by carnosine N-methyltransferase: 141443179.

Name of this pathway: Histidine metabolism - Choristoneura fumiferana (eastern spruce budworm)
KEGG pathway cfum00340
Class: Metabolism > Amino acid metabolism
